One subsystem of EMBL GEMs Streptomyces griseoruber NRRL B 1818, a genome-scale metabolic model of Streptomyces griseoruber NRRL B 1818: 153 reactions and 92 genes.
The model file names no subsystems; reactions are grouped by the subsystem or pathway that their identifiers have in BiGG, VMH, KEGG or MetaCyc, so a group may be only a fragment of its pathway.

1. 1,2 diacylglycerol transport via flipping (periplasm to cytoplasm, n-C12:0)
   1,2-Diacyl-sn-glycerol (didodecanoyl, n-C12:0) [periplasm] => 1,2-Diacyl-sn-glycerol (didodecanoyl, n-C12:0) [cytosol]

2. 1,2 diacylglycerol transport via flipping (periplasm to cytoplasm, n-C14:0)
   1,2-Diacyl-sn-glycerol (ditetradecanoyl, n-C14:0) [periplasm] => 1,2-Diacyl-sn-glycerol (ditetradecanoyl, n-C14:0) [cytosol]

3. 1,2 diacylglycerol transport via flipping (periplasm to cytoplasm, n-C14:1)
   1,2-Diacyl-sn-glycerol (ditetradec-7-enoyl, n-C14:1) [periplasm] => 1,2-Diacyl-sn-glycerol (ditetradec-7-enoyl, n-C14:1) [cytosol]

4. 1,2 diacylglycerol transport via flipping (periplasm to cytoplasm, n-C16:0)
   1,2-Diacyl-sn-glycerol (dihexadecanoyl, n-C16:0) [periplasm] => 1,2-Diacyl-sn-glycerol (dihexadecanoyl, n-C16:0) [cytosol]

5. 1,2 diacylglycerol transport via flipping (periplasm to cytoplasm, n-C16:1)
   1,2-Diacyl-sn-glycerol (dihexadec-9-enoyl, n-C16:1) [periplasm] => 1,2-Diacyl-sn-glycerol (dihexadec-9-enoyl, n-C16:1) [cytosol]

6. 1,2 diacylglycerol transport via flipping (periplasm to cytoplasm, n-C18:0)
   1,2-Diacyl-sn-glycerol (dioctadecanoyl, n-C18:0) [periplasm] => 1,2-Diacyl-sn-glycerol (dioctadecanoyl, n-C18:0) [cytosol]

7. 1,2 diacylglycerol transport via flipping (periplasm to cytoplasm, n-C18:1)
   1,2-Diacyl-sn-glycerol (dioctadec-11-enoyl, n-C18:1) [periplasm] => 1,2-Diacyl-sn-glycerol (dioctadec-11-enoyl, n-C18:1) [cytosol]

8. 2-Acyl-sn-glycero-3-phosphoethanolamine (n-C12:0) transporter via facilitated diffusion (periplasm)
   2-Acyl-sn-glycero-3-phosphoethanolamine (n-C12:0) [periplasm] => 2-Acyl-sn-glycero-3-phosphoethanolamine (n-C12:0) [cytosol]

9. 2-Acyl-sn-glycero-3-phosphoethanolamine (n-C14:0) transporter via facilitated diffusion (periplasm)
   2-Acyl-sn-glycero-3-phosphoethanolamine (n-C14:0) [periplasm] => 2-Acyl-sn-glycero-3-phosphoethanolamine (n-C14:0) [cytosol]

10. 2-Acyl-sn-glycero-3-phosphoethanolamine (n-C14:1) transporter via facilitated diffusion (periplasm)
   2-Acyl-sn-glycero-3-phosphoethanolamine (n-C14:1) [periplasm] => 2-Acyl-sn-glycero-3-phosphoethanolamine (n-C14:1) [cytosol]

11. 2-Acyl-sn-glycero-3-phosphoethanolamine (n-C16:0) transporter via facilitated diffusion (periplasm)
   2-Acyl-sn-glycero-3-phosphoethanolamine (n-C16:0) [periplasm] => 2-Acyl-sn-glycero-3-phosphoethanolamine (n-C16:0) [cytosol]

12. 2-Acyl-sn-glycero-3-phosphoethanolamine (n-C16:1) transporter via facilitated diffusion (periplasm)
   2-Acyl-sn-glycero-3-phosphoethanolamine (n-C16:1) [periplasm] => 2-Acyl-sn-glycero-3-phosphoethanolamine (n-C16:1) [cytosol]

13. 2-Acyl-sn-glycero-3-phosphoethanolamine (n-C18:0) transporter via facilitated diffusion (periplasm)
   2-Acyl-sn-glycero-3-phosphoethanolamine (n-C18:0) [periplasm] => 2-Acyl-sn-glycero-3-phosphoethanolamine (n-C18:0) [cytosol]

14. 2-Acyl-sn-glycero-3-phosphoethanolamine (n-C18:1) transporter via facilitated diffusion (periplasm)
   2-Acyl-sn-glycero-3-phosphoethanolamine (n-C18:1) [periplasm] => 2-Acyl-sn-glycero-3-phosphoethanolamine (n-C18:1) [cytosol]

15. 2-Acyl-sn-glycero-3-phosphoglycerol (n-C12:0) transporter via facilitated diffusion (periplasm)
   2-Acyl-sn-glycero-3-phosphoglycerol (n-C12:0) [periplasm] => 2-Acyl-sn-glycero-3-phosphoglycerol (n-C12:0) [cytosol]

16. 2-Acyl-sn-glycero-3-phosphoglycerol (n-C14:0) transporter via facilitated diffusion (periplasm)
   2-Acyl-sn-glycero-3-phosphoglycerol (n-C14:0) [periplasm] => 2-Acyl-sn-glycero-3-phosphoglycerol (n-C14:0) [cytosol]

17. 2-Acyl-sn-glycero-3-phosphoglycerol (n-C14:1) transporter via facilitated diffusion (periplasm)
   2-Acyl-sn-glycero-3-phosphoglycerol (n-C14:1) [periplasm] => 2-Acyl-sn-glycero-3-phosphoglycerol (n-C14:1) [cytosol]

18. 2-Acyl-sn-glycero-3-phosphoglycerol (n-C16:0) transporter via facilitated diffusion (periplasm)
   2-Acyl-sn-glycero-3-phosphoglycerol (n-C16:0) [periplasm] => 2-Acyl-sn-glycero-3-phosphoglycerol (n-C16:0) [cytosol]

19. 2-Acyl-sn-glycero-3-phosphoglycerol (n-C16:1) transporter via facilitated diffusion (periplasm)
   2-Acyl-sn-glycero-3-phosphoglycerol (n-C16:1) [periplasm] => 2-Acyl-sn-glycero-3-phosphoglycerol (n-C16:1) [cytosol]

20. 2DHGLCNkt tpp
   H+ [periplasm] + 2-Dehydro-D-gluconate [periplasm] => H+ [cytosol] + 2-Dehydro-D-gluconate [cytosol]
   Genes: WP_055633689.1

21. 4-hydroxybenzoaldehyde transport in via proton symport  (periplasm)
   H+ [periplasm] + 4-Hydroxybenzaldehyde [periplasm] => H+ [cytosol] + 4-Hydroxybenzaldehyde [cytosol]

22. 4 hydroxyphenylacetate transport in via proton symport periplasm
   H+ [periplasm] + 4-Hydroxyphenylacetate [periplasm] => H+ [cytosol] + 4-Hydroxyphenylacetate [cytosol]
   Genes: WP_099054031.1

23. 4-hydroxy-L-threonine transport
   H+ [periplasm] + 4-Hydroxy-L-threonine [periplasm] <=> 4-Hydroxy-L-threonine [cytosol] + H+ [cytosol]

24. Acetate reversible transport via proton symport (periplasm)
   Acetate [periplasm] + H+ [periplasm] <=> Acetate [cytosol] + H+ [cytosol]
   Genes: WP_055638046.1

25. Adenine transport via proton symport (reversible) (periplasm)
   Adenine [periplasm] + H+ [periplasm] <=> Adenine [cytosol] + H+ [cytosol]
   Genes: WP_055636006.1

26. Adenosine transport in via proton symport (periplasm)
   Adenosine [periplasm] + H+ [periplasm] <=> Adenosine [cytosol] + H+ [cytosol]

27. D-alanyl-D-alanine (DalaDala) transport via ABC system (periplasm)
   ATP [cytosol] + H2O [cytosol] + D-Alanyl-D-alanine [periplasm] => ADP [cytosol] + D-Alanyl-D-alanine [cytosol] + H+ [cytosol] + Phosphate [cytosol]
   Genes: (WP_055632485.1 and WP_055634888.1 and WP_055635516.1 and WP_055636386.1 and WP_099053916.1) or (WP_055633113.1 and WP_055633579.1 and WP_055634890.1 and WP_055635492.1 and WP_055635493.1) or (WP_055633579.1 and WP_055634890.1 and WP_055635492.1 and WP_055635493.1 and WP_055635495.1)

28. L-alanine transport in via proton symport (periplasm)
   L-Alanine [periplasm] + H+ [periplasm] => L-Alanine [cytosol] + H+ [cytosol]
   Genes: WP_055638083.1

29. Allantoin transport in via proton symport (periplasm)
   Allantoin [periplasm] + H+ [periplasm] <=> Allantoin [cytosol] + H+ [cytosol]
   Genes: WP_055638805.1

30. L-asparagine reversible transport via proton symport (periplasm)
   L-Asparagine [periplasm] + H+ [periplasm] <=> L-Asparagine [cytosol] + H+ [cytosol]
   Genes: WP_055636162.1

31. Arsenite efflux via ATP hydrolysis (periplasm), EC 3.6.3.16
   Arsenite [cytosol] + ATP [cytosol] + H2O [cytosol] => ADP [cytosol] + H+ [cytosol] + Phosphate [cytosol] + Arsenite [periplasm]
   Genes: WP_055631630.1

32. Arsenate reversible transport via symport (periplasm)
   H+ [periplasm] + Arsenate [periplasm] <=> Arsenate [cytosol] + H+ [cytosol]
   Genes: WP_055638980.1

33. Aspartate transport via proton symport (2 H) (periplasm)
   L-Aspartate [periplasm] + 2 H+ [periplasm] => L-Aspartate [cytosol] + 2 H+ [cytosol]
   Genes: WP_055638046.1

34. Beta-alanine transport in via proton symport (periplasm)
   Beta-Alanine [periplasm] + H+ [periplasm] => Beta-Alanine [cytosol] + H+ [cytosol]
   Genes: WP_055638083.1

35. Butanesulfonate transport via ABC system (periplasm)
   ATP [cytosol] + H2O [cytosol] + Butanesulfonate [periplasm] => ADP [cytosol] + Butanesulfonate [cytosol] + H+ [cytosol] + Phosphate [cytosol]
   Genes: (WP_055633018.1 and WP_055633020.1 and WP_099053912.1) or (WP_055633018.1 and WP_055634942.1 and WP_055634944.1) or (WP_055633018.1 and WP_055634944.1 and WP_099053912.1) or (WP_055637394.1 and WP_055637395.1 and WP_055637396.1)

36. Benzyl alcohol transport in via proton symport (periplasm)
   H+ [periplasm] + Benzyl alcohol [periplasm] => H+ [cytosol] + Benzyl alcohol [cytosol]

37. Benzoate transport in via proton symport (periplasm)
   H+ [periplasm] + Benzoate [periplasm] => H+ [cytosol] + Benzoate [cytosol]
   Genes: WP_055638046.1 or WP_055638097.1

38. Calcium transport via ABC system (periplasm), EC 3.6.3.8
   ATP [cytosol] + H2O [cytosol] + Calcium [periplasm] => ADP [cytosol] + Calcium [cytosol] + H+ [cytosol] + Phosphate [cytosol]
   Genes: WP_055636004.1

39. Cellobiose transport via PEPPyr PTS
   Phosphoenolpyruvate [cytosol] + Cellobiose [extracellular space] => Pyruvate [cytosol] + 6pgg c [cytosol]

40. L-Cysteinylglycine (Cys-Gly) transport via ABC system (periplasm)
   ATP [cytosol] + H2O [cytosol] + Cys-Gly [periplasm] => ADP [cytosol] + Cys-Gly [cytosol] + H+ [cytosol] + Phosphate [cytosol]
   Genes: (WP_055633113.1 and WP_055633579.1 and WP_055634890.1 and WP_055635492.1 and WP_055635493.1) or (WP_055633579.1 and WP_055634890.1 and WP_055635492.1 and WP_055635493.1 and WP_055635495.1)

41. CITt kt
   Citrate [periplasm] + H+ [periplasm] => Citrate [cytosol] + H+ [cytosol]
   Genes: WP_055635418.1

42. CO2 transporter via diffusion (periplasm)
   CO2 [periplasm] <=> CO2 [cytosol]
   Genes: none (spontaneous)

43. D-carnitine outward transport (H+ antiport)
   D-Carnitine [periplasm] + H+ [periplasm] <=> D-Carnitine [cytosol] + H+ [cytosol]
   Genes: WP_099054029.1

44. L-carnitine outward transport (H+ antiport)
   L-Carnitine [periplasm] + H+ [periplasm] <=> L-Carnitine [cytosol] + H+ [cytosol]
   Genes: WP_099054029.1

45. Crotonobetaine transport via ABC system (periplasm)
   ATP [cytosol] + H2O [cytosol] + Crotonobetaine [periplasm] => ADP [cytosol] + Crotonobetaine [cytosol] + H+ [cytosol] + Phosphate [cytosol]

46. Cronobetaine outward transport (H+ antiport)
   Crotonobetaine [periplasm] + H+ [periplasm] <=> Crotonobetaine [cytosol] + H+ [cytosol]
   Genes: WP_099054029.1

47. Cytidine transport in via proton symport (periplasm)
   Cytidine [periplasm] + H+ [periplasm] <=> Cytidine [cytosol] + H+ [cytosol]

48. D-alanine transport in via proton symport (periplasm)
   D-Alanine [periplasm] + H+ [periplasm] => D-Alanine [cytosol] + H+ [cytosol]
   Genes: WP_055638083.1

49. D-arabinose transport via proton antiport (periplasm)
   H+ [periplasm] + D Arabinose [cytosol] => H+ [cytosol] + D Arabinose [periplasm]
   Genes: WP_055633679.1 or WP_055637267.1

50. D-serine transport in via proton symport (periplasm)
   H+ [periplasm] + D-Serine [periplasm] => H+ [cytosol] + D-Serine [cytosol]
   Genes: WP_055638083.1

51. 1-deoxy-d-xyluose transport
   H+ [periplasm] + 1-deoxy-D-xylulose [periplasm] => 1-deoxy-D-xylulose [cytosol] + H+ [cytosol]

52. Ethanesulfonate transport via ABC system (periplasm)
   ATP [cytosol] + H2O [cytosol] + Ethanesulfonate [periplasm] => ADP [cytosol] + Ethanesulfonate [cytosol] + H+ [cytosol] + Phosphate [cytosol]
   Genes: (WP_055633018.1 and WP_055633020.1 and WP_099053912.1) or (WP_055633018.1 and WP_055634942.1 and WP_055634944.1) or (WP_055633018.1 and WP_055634944.1 and WP_099053912.1) or (WP_055637394.1 and WP_055637395.1 and WP_055637396.1)

53. Ethanol reversible transport via diffusion (periplasm)
   Ethanol [periplasm] <=> Ethanol [cytosol]
   Genes: none (spontaneous)

54. Fatty-acid--CoA ligase (isobutanoate transport via vectoral Co-A coupling)
   ATP [cytosol] + CoA [cytosol] + H+ [periplasm] + Isobutyrate [periplasm] => AMP [cytosol] + H+ [cytosol] + Diphosphate [cytosol] + Isobutyryl-CoA [cytosol]
   Genes: WP_055632869.1

55. Fatty-acid--CoA ligase (butanoate transport via vectoral Co-A coupling)
   ATP [cytosol] + CoA [cytosol] + Butyrate (n-C4:0) [periplasm] + H+ [periplasm] => AMP [cytosol] + Butanoyl-CoA [cytosol] + H+ [cytosol] + Diphosphate [cytosol]
   Genes: WP_055632869.1

56. Fatty-acid--CoA ligase (isovalerate transport via vectoral Co-A coupling)
   ATP [cytosol] + CoA [cytosol] + H+ [periplasm] + 3-Methylbutanoic acid [periplasm] => AMP [cytosol] + H+ [cytosol] + Diphosphate [cytosol] + Isovaleryl-CoA [cytosol]
   Genes: WP_055632869.1

57. Iron (II) transport via ABC system (GTP) (periplasm)
   GTP [cytosol] + H2O [cytosol] + Fe2+ [periplasm] => Fe2+ [cytosol] + GDP [cytosol] + H+ [cytosol] + Phosphate [cytosol]
   Genes: WP_055632589.1

58. Iron (III) transport via ABC system (GTP) (periplasm)
   GTP [cytosol] + H2O [cytosol] + Fe3+ [periplasm] => Fe3+ [cytosol] + GDP [cytosol] + H+ [cytosol] + Phosphate [cytosol]
   Genes: WP_055632589.1

59. Enterochelin transport2 via ABC system periplasm
   ATP [cytosol] + Enterochelin [cytosol] + H2O [cytosol] => ADP [cytosol] + H+ [cytosol] + Phosphate [cytosol] + Enterochelin [periplasm]
   Genes: WP_099053871.1

60. Enterochelin transport (secretion)
   Enterochelin [cytosol] + H+ [periplasm] => H+ [cytosol] + Enterochelin [periplasm]
   Genes: WP_055638199.1

61. Fumarate transport via proton symport (2 H) (periplasm)
   Fumarate [periplasm] + 2 H+ [periplasm] => Fumarate [cytosol] + 2 H+ [cytosol]
   Genes: WP_055638046.1

62. Sn-glycerol-3-phosphoglycerol transport via ABC system (periplasm)
   ATP [cytosol] + H2O [cytosol] + Glycerophosphoglycerol [periplasm] => ADP [cytosol] + Glycerophosphoglycerol [cytosol] + H+ [cytosol] + Phosphate [cytosol]

63. D-galactose transport via ABC system (periplasm), EC 3.6.3.17
   ATP [cytosol] + H2O [cytosol] + D-Galactose [periplasm] => ADP [cytosol] + D-Galactose [cytosol] + H+ [cytosol] + Phosphate [cytosol]
   Genes: (WP_055635646.1 and WP_055638874.1 and WP_055638875.1 and WP_055638878.1) or (WP_055638874.1 and WP_055638875.1 and WP_055638876.1 and WP_055638878.1)

64. D-galactose transport in via proton symport (periplasm)
   D-Galactose [periplasm] + H+ [periplasm] => D-Galactose [cytosol] + H+ [cytosol]
   Genes: WP_055635622.1

65. D-galacturonate transport via proton symport, reversible (periplasm)
   D-Galacturonate [periplasm] + H+ [periplasm] <=> D-Galacturonate [cytosol] + H+ [cytosol]
   Genes: WP_055637775.1

66. D-glucose transport in via proton symport (periplasm)
   D-Glucose [periplasm] + H+ [periplasm] => D-Glucose [cytosol] + H+ [cytosol]
   Genes: WP_055635622.1

67. D-glucuronate transport via proton symport, reversible (periplasm)
   D-Glucuronate [periplasm] + H+ [periplasm] <=> D-Glucuronate [cytosol] + H+ [cytosol]
   Genes: WP_055637775.1

68. Glycine betaine transport via proton symport (periplasm)
   Glycine betaine [periplasm] + H+ [periplasm] => Glycine betaine [cytosol] + H+ [cytosol]
   Genes: WP_099054029.1

69. Glycerol transport via channel (periplasm)
   Glycerol [cytosol] <=> Glycerol [periplasm]
   Genes: WP_055635062.1 (can also be spontaneous)

70. Glycine transport in via proton symport (periplasm)
   Glycine [periplasm] + H+ [periplasm] => Glycine [cytosol] + H+ [cytosol]
   Genes: WP_055638083.1

71. Guanosine transport in via proton symport (periplasm)
   Guanosine [periplasm] + H+ [periplasm] => Guanosine [cytosol] + H+ [cytosol]

72. Guanine transport in via proton symport (periplasm)
   Guanine [periplasm] + H+ [periplasm] => Guanine [cytosol] + H+ [cytosol]
   Genes: WP_055636006.1

73. H2O transport via diffusion (periplasm)
   H2O [periplasm] <=> H2O [cytosol]
   Genes: none (spontaneous)

74. Hexanoate transport via proton symport, reversible (periplasm)
   H+ [periplasm] + Hexanoate (n-C6:0) [periplasm] <=> H+ [cytosol] + Hexanoate (n-C6:0) [cytosol]

75. L-histidine transport via ABC system (periplasm), EC 3.6.3.21
   ATP [cytosol] + H2O [cytosol] + L-Histidine [periplasm] => ADP [cytosol] + H+ [cytosol] + L-Histidine [cytosol] + Phosphate [cytosol]
   Genes: WP_055636501.1 and WP_055637604.1

76. Hypoxanthine transport in via proton symport (periplasm)
   H+ [periplasm] + Hypoxanthine [periplasm] => H+ [cytosol] + Hypoxanthine [cytosol]
   Genes: WP_055636006.1

77. ICITt kt
   H+ [periplasm] + Isocitrate [periplasm] <=> H+ [cytosol] + Isocitrate [cytosol]
   Genes: WP_055635418.1

78. L-isoleucine transport via ABC system (periplasm)
   ATP [cytosol] + H2O [cytosol] + L-Isoleucine [periplasm] => ADP [cytosol] + H+ [cytosol] + L-Isoleucine [cytosol] + Phosphate [cytosol]
   Genes: WP_055634381.1 and WP_055635601.1 and WP_055635602.1 and WP_055636457.1 and WP_079109114.1

79. Na+/myo-inositol symporter (periplasm)
   Myo-Inositol [periplasm] + Sodium [periplasm] => Myo-Inositol [cytosol] + Sodium [cytosol]
   Genes: WP_055636620.1

80. Inosine transport in via proton symport (periplasm)
   H+ [periplasm] + Inosine [periplasm] <=> H+ [cytosol] + Inosine [cytosol]

81. Isethionate transport via ABC system (periplasm)
   ATP [cytosol] + H2O [cytosol] + Isethionic acid [periplasm] => ADP [cytosol] + H+ [cytosol] + Isethionic acid [cytosol] + Phosphate [cytosol]
   Genes: (WP_055633018.1 and WP_055633020.1 and WP_099053912.1) or (WP_055633018.1 and WP_055634942.1 and WP_055634944.1) or (WP_055633018.1 and WP_055634944.1 and WP_099053912.1) or (WP_055637394.1 and WP_055637395.1 and WP_055637396.1)

82. Lactose transport via proton aniport (periplasm)
   Lactose [cytosol] + H+ [periplasm] => H+ [cytosol] + Lactose [periplasm]
   Genes: WP_055633679.1

83. L-cysteate transport via ABC system (periplasm)
   ATP [cytosol] + H2O [cytosol] + L-Cysteate [periplasm] => ADP [cytosol] + H+ [cytosol] + Phosphate [cytosol] + L-Cysteate [cytosol]
   Genes: WP_055637394.1 and WP_055637395.1 and WP_055637396.1

84. L-leucine transport via ABC system (periplasm)
   ATP [cytosol] + H2O [cytosol] + L-Leucine [periplasm] => ADP [cytosol] + H+ [cytosol] + L-Leucine [cytosol] + Phosphate [cytosol]
   Genes: (WP_055632556.1 and WP_055634708.1 and WP_055635602.1 and WP_055636459.1) or (WP_055632556.1 and WP_055634708.1 and WP_055635602.1 and WP_055636459.1 and WP_055638893.1) or (WP_055632556.1 and WP_055635602.1 and WP_055635604.1 and WP_055636459.1 and WP_055638893.1) or (WP_055634381.1 and WP_055635601.1 and WP_055635602.1 and WP_055636457.1 and WP_079109114.1)

85. D-Malate transport via proton symport (2 H) (periplasm)
   2 H+ [periplasm] + D-Malate [periplasm] => 2 H+ [cytosol] + D-Malate [cytosol]
   Genes: WP_055638046.1

86. Malate transport via proton symport (2 H) (periplasm)
   2 H+ [periplasm] + L-Malate [periplasm] => 2 H+ [cytosol] + L-Malate [cytosol]
   Genes: WP_055638046.1

87. Methanol reversible transport via diffusion (periplasm)
   Methanol [periplasm] <=> Methanol [cytosol]
   Genes: none (spontaneous)

88. Methanesulfonate transport via ABC system (periplasm)
   ATP [cytosol] + H2O [cytosol] + Methanesulfonate [periplasm] => ADP [cytosol] + H+ [cytosol] + Methanesulfonate [cytosol] + Phosphate [cytosol]
   Genes: (WP_055633018.1 and WP_055633020.1 and WP_099053912.1) or (WP_055633018.1 and WP_055634942.1 and WP_055634944.1) or (WP_055633018.1 and WP_055634944.1 and WP_099053912.1) or (WP_055637394.1 and WP_055637395.1 and WP_055637396.1)

89. Oxaloacetate transport via proton symport 2 H  periplasm
   2 H+ [periplasm] + Oxaloacetate [periplasm] => 2 H+ [cytosol] + Oxaloacetate [cytosol]
   Genes: WP_055638046.1 or WP_079109130.1

90. Orotate transport via proton symport (2 H) (periplasm)
   2 H+ [periplasm] + Orotate [periplasm] => 2 H+ [cytosol] + Orotate [cytosol]
   Genes: WP_055638046.1

91. Oxalate:Formate antiporter (periplasm)
   Formate [cytosol] + Oxalate [periplasm] <=> Oxalate [cytosol] + Formate [periplasm]
   Genes: WP_055633983.1

92. Phosphatidate transport via ABC system (n-C12:0, periplasm)
   ATP [cytosol] + H2O [cytosol] + 1,2-didodecanoyl-sn-glycerol 3-phosphate [cytosol] => ADP [cytosol] + H+ [cytosol] + Phosphate [cytosol] + 1,2-didodecanoyl-sn-glycerol 3-phosphate [periplasm]
   Genes: WP_055637937.1

93. Phosphatidate transport via ABC system (n-C14:0, periplasm)
   ATP [cytosol] + H2O [cytosol] + 1,2-ditetradecanoyl-sn-glycerol 3-phosphate [cytosol] => ADP [cytosol] + H+ [cytosol] + Phosphate [cytosol] + 1,2-ditetradecanoyl-sn-glycerol 3-phosphate [periplasm]
   Genes: WP_055637937.1

94. Phosphatidate transport via ABC system (n-C14:1, periplasm)
   ATP [cytosol] + H2O [cytosol] + 1,2-ditetradec-7-enoyl-sn-glycerol 3-phosphate [cytosol] => ADP [cytosol] + H+ [cytosol] + Phosphate [cytosol] + 1,2-ditetradec-7-enoyl-sn-glycerol 3-phosphate [periplasm]
   Genes: WP_055637937.1

95. Phosphatidate transport via ABC system (n-C16:0, periplasm)
   ATP [cytosol] + H2O [cytosol] + 1,2-dihexadecanoyl-sn-glycerol 3-phosphate [cytosol] => ADP [cytosol] + H+ [cytosol] + Phosphate [cytosol] + 1,2-dihexadecanoyl-sn-glycerol 3-phosphate [periplasm]
   Genes: WP_055637937.1

96. Phosphatidate transport via ABC system (n-C16:1, periplasm)
   ATP [cytosol] + H2O [cytosol] + 1,2-dihexadec-9-enoyl-sn-glycerol 3-phosphate [cytosol] => ADP [cytosol] + H+ [cytosol] + Phosphate [cytosol] + 1,2-dihexadec-9-enoyl-sn-glycerol 3-phosphate [periplasm]
   Genes: WP_055637937.1

97. Phosphatidate transport via ABC system (n-C18:0, periplasm)
   ATP [cytosol] + H2O [cytosol] + 1,2-dioctadecanoyl-sn-glycerol 3-phosphate [cytosol] => ADP [cytosol] + H+ [cytosol] + Phosphate [cytosol] + 1,2-dioctadecanoyl-sn-glycerol 3-phosphate [periplasm]
   Genes: WP_055637937.1

98. Phosphatidate transport via ABC system (n-C18:1, periplasm)
   ATP [cytosol] + H2O [cytosol] + 1,2-dioctadec-11-enoyl-sn-glycerol 3-phosphate [cytosol] => ADP [cytosol] + H+ [cytosol] + Phosphate [cytosol] + 1,2-dioctadec-11-enoyl-sn-glycerol 3-phosphate [periplasm]
   Genes: WP_055637937.1

99. Phenylacetic acid transport via sodium symport MSF
   Sodium [periplasm] + Phenylacetic acid [periplasm] <=> Sodium [cytosol] + Phenylacetic acid [cytosol]

100. Phosphatidylethanolamine transport via ABC system (n-C12:0, periplasm)
   ATP [cytosol] + H2O [cytosol] + Phosphatidylethanolamine (didodecanoyl, n-C12:0) [cytosol] => ADP [cytosol] + H+ [cytosol] + Phosphate [cytosol] + Phosphatidylethanolamine (didodecanoyl, n-C12:0) [periplasm]
   Genes: WP_055632397.1 or WP_055637937.1

101. Phosphatidylethanolamine transport via ABC system (n-C14:0, periplasm)
   ATP [cytosol] + H2O [cytosol] + Phosphatidylethanolamine (ditetradecanoyl, n-C14:0) [cytosol] => ADP [cytosol] + H+ [cytosol] + Phosphate [cytosol] + Phosphatidylethanolamine (ditetradecanoyl, n-C14:0) [periplasm]
   Genes: WP_055637937.1

102. Phosphatidylethanolamine transport via ABC system (n-C14:1, periplasm)
   ATP [cytosol] + H2O [cytosol] + Phosphatidylethanolamine (ditetradec-7-enoyl, n-C14:1) [cytosol] => ADP [cytosol] + H+ [cytosol] + Phosphate [cytosol] + Phosphatidylethanolamine (ditetradec-7-enoyl, n-C14:1) [periplasm]
   Genes: WP_055637937.1

103. Phosphatidylethanolamine transport via ABC system (n-C16:0, periplasm)
   ATP [cytosol] + H2O [cytosol] + Phosphatidylethanolamine (dihexadecanoyl, n-C16:0) [cytosol] => ADP [cytosol] + H+ [cytosol] + Phosphate [cytosol] + Phosphatidylethanolamine (dihexadecanoyl, n-C16:0) [periplasm]
   Genes: WP_055632397.1 or WP_055637937.1

104. Phosphatidylethanolamine transport via ABC system (n-C16:1, periplasm)
   ATP [cytosol] + H2O [cytosol] + Phosphatidylethanolamine (dihexadec-9enoyl, n-C16:1) [cytosol] => ADP [cytosol] + H+ [cytosol] + Phosphate [cytosol] + Phosphatidylethanolamine (dihexadec-9enoyl, n-C16:1) [periplasm]
   Genes: WP_055632397.1 or WP_055637937.1

105. Phosphatidylethanolamine transport via ABC system (n-C18:0, periplasm)
   ATP [cytosol] + H2O [cytosol] + Phosphatidylethanolamine (dioctadecanoyl, n-C18:0) [cytosol] => ADP [cytosol] + H+ [cytosol] + Phosphate [cytosol] + Phosphatidylethanolamine (dioctadecanoyl, n-C18:0) [periplasm]
   Genes: WP_055632397.1 or WP_055637937.1

106. Phosphatidylethanolamine transport via ABC system (n-C18:1, periplasm)
   ATP [cytosol] + H2O [cytosol] + Phosphatidylethanolamine (dioctadec-11-enoyl, n-C18:1) [cytosol] => ADP [cytosol] + H+ [cytosol] + Phosphate [cytosol] + Phosphatidylethanolamine (dioctadec-11-enoyl, n-C18:1) [periplasm]
   Genes: WP_055632397.1 or WP_055637937.1

107. Phosphatidylglycerol transport via ABC system (n-C12:0, periplasm)
   ATP [cytosol] + H2O [cytosol] + Phosphatidylglycerol (didodecanoyl, n-C12:0) [cytosol] => ADP [cytosol] + H+ [cytosol] + Phosphate [cytosol] + Phosphatidylglycerol (didodecanoyl, n-C12:0) [periplasm]
   Genes: WP_055637937.1

108. Phosphatidylglycerol transport via ABC system (n-C14:0, periplasm)
   ATP [cytosol] + H2O [cytosol] + Phosphatidylglycerol (ditetradecanoyl, n-C14:0) [cytosol] => ADP [cytosol] + H+ [cytosol] + Phosphate [cytosol] + Phosphatidylglycerol (ditetradecanoyl, n-C14:0) [periplasm]
   Genes: WP_055637937.1

109. Phosphatidylglycerol transport via ABC system (n-C14:1, periplasm)
   ATP [cytosol] + H2O [cytosol] + Phosphatidylglycerol (ditetradec-7-enoyl, n-C14:1) [cytosol] => ADP [cytosol] + H+ [cytosol] + Phosphate [cytosol] + Phosphatidylglycerol (ditetradec-7-enoyl, n-C14:1) [periplasm]
   Genes: WP_055637937.1

110. Phosphatidylglycerol transport via ABC system (n-C16:0, periplasm)
   ATP [cytosol] + H2O [cytosol] + Phosphatidylglycerol (dihexadecanoyl, n-C16:0) [cytosol] => ADP [cytosol] + H+ [cytosol] + Phosphate [cytosol] + Phosphatidylglycerol (dihexadecanoyl, n-C16:0) [periplasm]
   Genes: WP_055637937.1

111. Phosphatidylglycerol transport via ABC system (n-C16:1, periplasm)
   ATP [cytosol] + H2O [cytosol] + Phosphatidylglycerol (dihexadec-9-enoyl, n-C16:1) [cytosol] => ADP [cytosol] + H+ [cytosol] + Phosphate [cytosol] + Phosphatidylglycerol (dihexadec-9-enoyl, n-C16:1) [periplasm]
   Genes: WP_055637937.1

112. Phosphatidylglycerol transport via ABC system (n-C18:1, periplasm)
   ATP [cytosol] + H2O [cytosol] + Phosphatidylglycerol (dioctadec-11-enoyl, n-C18:1) [cytosol] => ADP [cytosol] + H+ [cytosol] + Phosphate [cytosol] + Phosphatidylglycerol (dioctadec-11-enoyl, n-C18:1) [periplasm]
   Genes: WP_055637937.1

113. Phosphatidylglycerophosphate transport via ABC system (n-C14:1, periplasm)
   ATP [cytosol] + H2O [cytosol] + Phosphatidylglycerophosphate (ditetradec-7-enoyl, n-C14:1) [cytosol] => ADP [cytosol] + H+ [cytosol] + Phosphate [cytosol] + Phosphatidylglycerophosphate (ditetradec-7-enoyl, n-C14:1) [periplasm]
   Genes: WP_055637937.1

114. Phosphatidylglycerophosphate transport via ABC system (n-C16:0, periplasm)
   ATP [cytosol] + H2O [cytosol] + Phosphatidylglycerophosphate (dihexadecanoyl, n-C16:0) [cytosol] => ADP [cytosol] + H+ [cytosol] + Phosphate [cytosol] + Phosphatidylglycerophosphate (dihexadecanoyl, n-C16:0) [periplasm]
   Genes: WP_055632397.1 or WP_055637937.1

115. Protoheme transport via ABC system (periplasm), EC 3.6.3.41
   ATP [cytosol] + H2O [cytosol] + Protoheme [cytosol] => ADP [cytosol] + H+ [cytosol] + Phosphate [cytosol] + Protoheme [periplasm]

116. Inorganic diphosphatase (one proton translocation) (periplasm), EC 3.6.1.1
   H2O [cytosol] + Diphosphate [cytosol] => 2 Phosphate [cytosol] + H+ [periplasm]
   Genes: WP_055636392.1

117. Na+/Propionate symporter (periplasm)
   Sodium [periplasm] + Propionate (n-C3:0) [periplasm] => Sodium [cytosol] + Propionate (n-C3:0) [cytosol]

118. L-Prolinylglycine (Pro-Gly) transport via ABC system (periplasm)
   ATP [cytosol] + H2O [cytosol] + L-Prolinylglycine [periplasm] => ADP [cytosol] + H+ [cytosol] + Phosphate [cytosol] + L-Prolinylglycine [cytosol]
   Genes: (WP_055633113.1 and WP_055633579.1 and WP_055634890.1 and WP_055635492.1 and WP_055635493.1) or (WP_055633579.1 and WP_055634890.1 and WP_055635492.1 and WP_055635493.1 and WP_055635495.1)

119. L-proline reversible transport via proton symport (periplasm)
   H+ [periplasm] + L-Proline [periplasm] <=> H+ [cytosol] + L-Proline [cytosol]
   Genes: WP_099054029.1

120. Putrescine transport via ABC system (periplasm), EC 3.6.3.31
   ATP [cytosol] + H2O [cytosol] + Putrescine [periplasm] => ADP [cytosol] + H+ [cytosol] + Phosphate [cytosol] + Putrescine [cytosol]
   Genes: (WP_055635010.1 and WP_055635011.1 and WP_055635012.1 and WP_099054065.1) or (WP_055635011.1 and WP_055635012.1 and WP_079062141.1 and WP_099054065.1)

121. Putrescine transport in via proton symport
   H+ [periplasm] + Putrescine [periplasm] => H+ [cytosol] + Putrescine [cytosol]
   Genes: WP_055638695.1

122. D-ribose transport via ABC system (periplasm), EC 3.6.3.17
   ATP [cytosol] + H2O [cytosol] + D-Ribose [periplasm] => ADP [cytosol] + H+ [cytosol] + Phosphate [cytosol] + D-Ribose [cytosol]
   Genes: WP_055636834.1 or (WP_055638875.1 and WP_055638876.1 and WP_055638878.1) or (WP_055635646.1 and WP_055638874.1 and WP_055638875.1 and WP_055638878.1) or (WP_055638874.1 and WP_055638875.1 and WP_055638876.1 and WP_055638878.1)

123. Salmochelin S4 transport via ABC system periplasm
   ATP [cytosol] + H2O [cytosol] + Salmochelin-S4 [cytosol] => ADP [cytosol] + H+ [cytosol] + Phosphate [cytosol] + Salmochelin-S4 [periplasm]
   Genes: WP_099053871.1

124. Salicin transport via PEPPyr  periplasm
   Phosphoenolpyruvate [cytosol] + Salicin [periplasm] => Pyruvate [cytosol] + Salicin 6-phosphate [cytosol]

125. Shikimate transport in via proton symport (periplasm)
   H+ [periplasm] + Shikimate [periplasm] => H+ [cytosol] + Shikimate [cytosol]
   Genes: WP_055631640.1 or WP_055638446.1

126. Succinate transport via proton symport (2 H) (periplasm)
   2 H+ [periplasm] + Succinate [periplasm] => 2 H+ [cytosol] + Succinate [cytosol]
   Genes: WP_055638046.1

127. Sulfoacetate transport via ABC system (periplasm)
   ATP [cytosol] + H2O [cytosol] + Sulfoacetate [periplasm] => ADP [cytosol] + H+ [cytosol] + Phosphate [cytosol] + Sulfoacetate [cytosol]
   Genes: (WP_055633018.1 and WP_055633020.1 and WP_099053912.1) or (WP_055633018.1 and WP_055634942.1 and WP_055634944.1) or (WP_055633018.1 and WP_055634944.1 and WP_099053912.1) or (WP_055637394.1 and WP_055637395.1 and WP_055637396.1)

128. D Tartrate facilitated transport periplasm
   D-tartrate [periplasm] <=> D-tartrate [cytosol]

129. Taurine transport via ABC system (periplasm), EC 3.6.3.36
   ATP [cytosol] + H2O [cytosol] + Taurine [periplasm] => ADP [cytosol] + H+ [cytosol] + Phosphate [cytosol] + Taurine [cytosol]
   Genes: (WP_055633018.1 and WP_055634942.1 and WP_055634944.1) or (WP_055637394.1 and WP_055637395.1 and WP_055637396.1)

130. Thymidine transport in via proton symport (periplasm)
   H+ [periplasm] + Thymidine [periplasm] <=> H+ [cytosol] + Thymidine [cytosol]

131. L-threonine efflux transport via proton antiport (periplasm)
   L-Threonine [cytosol] + H+ [periplasm] => H+ [cytosol] + L-Threonine [periplasm]
   Genes: WP_079109130.1

132. UHBZ1t LPAREN pp RPAREN
   H+ [periplasm] + 4-Hydroxybenzoate [periplasm] <=> 4-Hydroxybenzoate [cytosol] + H+ [cytosol]
   Genes: WP_055632778.1

133. Urea transport via facilitate diffusion (periplasm)
   Urea [periplasm] <=> Urea [cytosol]
   Genes: WP_055635062.1

134. Uridine transport in via proton symport (periplasm)
   H+ [periplasm] + Uridine [periplasm] <=> H+ [cytosol] + Uridine [cytosol]

135. L-valine transport via ABC system (periplasm)
   ATP [cytosol] + H2O [cytosol] + L-Valine [periplasm] => ADP [cytosol] + H+ [cytosol] + Phosphate [cytosol] + L-Valine [cytosol]
   Genes: WP_055634381.1 and WP_055635601.1 and WP_055635602.1 and WP_055636457.1 and WP_079109114.1

136. Vanillinproton symport transport
   H+ [periplasm] + Vanillin [periplasm] <=> H+ [cytosol] + Vanillin [cytosol]
   Genes: WP_055635622.1

137. 4-aminobutyrate transport in via proton symport (periplasm)
   4-Aminobutanoate [periplasm] + H+ [periplasm] => 4-Aminobutanoate [cytosol] + H+ [cytosol]
   Genes: WP_055631833.1

138. 4-aminobutyrate/glutamate antiport (periplasm)
   4-Aminobutanoate [cytosol] + L-Glutamate [periplasm] <=> L-Glutamate [cytosol] + 4-Aminobutanoate [periplasm]

139. L-arabinose transport via proton symport (periplasm)
   L-Arabinose [periplasm] + H+ [periplasm] <=> L-Arabinose [cytosol] + H+ [cytosol]
   Genes: WP_079061846.1

140. L-arabinose transport via proton antiport (periplasm)
   L-Arabinose [cytosol] + H+ [periplasm] => H+ [cytosol] + L-Arabinose [periplasm]
   Genes: WP_055633679.1

141. L-arginine transport via ABC system (periplasm), EC 3.6.3.21
   ATP [cytosol] + H2O [cytosol] + L-Arginine [periplasm] => ADP [cytosol] + L-Arginine [cytosol] + H+ [cytosol] + Phosphate [cytosol]
   Genes: WP_055636501.1 and WP_055637604.1

142. Arginine/agmatine antiport (periplasm)
   Agmatine [cytosol] + L-Arginine [periplasm] <=> L-Arginine [cytosol] + Agmatine [periplasm]
   Genes: WP_079062310.1

143. L-arginine transport out via proton antiport (cytoplasm to periplasm)
   L-Arginine [cytosol] + H+ [periplasm] => H+ [cytosol] + L-Arginine [periplasm]
   Genes: WP_055638200.1

144. L-cysteine uptake via ABC system (periplasm), EC 3.6.3.21
   ATP [cytosol] + H2O [cytosol] + L-Cysteine [periplasm] => ADP [cytosol] + L-Cysteine [cytosol] + H+ [cytosol] + Phosphate [cytosol]
   Genes: WP_055634375.1 and WP_055635674.1 and WP_055637605.1

145. L-cysteine export via facilitated transport
   L-Cysteine [cytosol] => L-Cysteine [periplasm]
   Genes: WP_063788759.1

146. Glutathione export via ABC system (cytoplasm to periplasm)
   ATP [cytosol] + Reduced glutathione [cytosol] + H2O [cytosol] => ADP [cytosol] + H+ [cytosol] + Phosphate [cytosol] + Reduced glutathione [periplasm]
   Genes: WP_055631269.1

147. Reduced glutathione via ABC system (periplasm)
   ATP [cytosol] + H2O [cytosol] + Reduced glutathione [periplasm] => ADP [cytosol] + Reduced glutathione [cytosol] + H+ [cytosol] + Phosphate [cytosol]
   Genes: (WP_055633579.1 and WP_055633581.1 and WP_055633612.1 and WP_055636441.1) or (WP_055633579.1 and WP_055633581.1 and WP_055633612.1 and WP_099053995.1) or (WP_055633579.1 and WP_055634889.1 and WP_055634890.1 and WP_099053995.1)

148. L-lysine transport via ABC system (periplasm), EC 3.6.3.21
   ATP [cytosol] + H2O [cytosol] + L-Lysine [periplasm] => ADP [cytosol] + H+ [cytosol] + L-Lysine [cytosol] + Phosphate [cytosol]
   Genes: WP_055636501.1 and WP_055637604.1

149. L-lysine transport out via proton antiport (cytoplasm to periplasm)
   L-Lysine [cytosol] + H+ [periplasm] => H+ [cytosol] + L-Lysine [periplasm]
   Genes: WP_055633952.1 or WP_055638200.1

150. Melibiose transport in via symport (periplasm)
   H+ [periplasm] + Melibiose [periplasm] => H+ [cytosol] + Melibiose [cytosol]
   Genes: WP_055632165.1

151. Melibiose transport in via antiport (periplasm)
   Melibiose [cytosol] + H+ [periplasm] => H+ [cytosol] + Melibiose [periplasm]
   Genes: WP_055633679.1

152. Spermidine transport via ABC system (periplasm), EC 3.6.3.31
   ATP [cytosol] + H2O [cytosol] + Spermidine [periplasm] => ADP [cytosol] + H+ [cytosol] + Phosphate [cytosol] + Spermidine [cytosol]
   Genes: (WP_055635010.1 and WP_055635011.1 and WP_055635012.1 and WP_099054065.1) or (WP_055635011.1 and WP_055635012.1 and WP_079062141.1 and WP_099054065.1)

153. Spermidine transport out via proton antiport (periplasm)
   Spermidine [cytosol] + H+ [periplasm] => H+ [cytosol] + Spermidine [periplasm]
   Genes: WP_055636911.1 or (WP_055636911.1 and WP_079061715.1)

Subsystem: Transport, Inner Membrane